One subsystem of 1307414.3 (emmamglass/ProbioticsAndWomensHealth), a genome-scale metabolic model of Vibrio injensis: 19 reactions and 24 genes.
The model file names no subsystems; reactions are grouped by the subsystem or pathway that their identifiers have in BiGG, VMH, KEGG or MetaCyc, so a group may be only a fragment of its pathway.
The model names genes by KEGG entries, such as vch:VC2629. These are probably homologs, not this organism's own genes.

- Shikimate + ATP ⇌ 3-phosphoshikimate + ADP + H+ in the cytosol. ATP:shikimate 3-phosphotransferase (EC 2.7.1.71), encoded by vch:VC2629.
- Phosphoenolpyruvate + 3-phosphoshikimate → Phosphate + 5-O--1-Carboxyvinyl-3-phosphoshikimate in the cytosol. 3-Phosphoshikimate 1-Carboxyvinyltransferase (EC 2.5.1.19), encoded by vfl:AL536_12075.
- 5-O--1-Carboxyvinyl-3-phosphoshikimate → Phosphate + Chorismate in the cytosol. Chorismate Synthase (EC 4.2.3.5), encoded by vtu:IX91_04515.
- Chorismate → Prephenate in the cytosol. Chorismate Mutase (EC 5.4.99.5), encoded by vfl:AL536_08795 or vcx:VAA049_2997.
- Prephenate + H+ → H2O + CO2 + Phenylpyruvate in the cytosol. Prephenate Dehydratase (EC 4.2.1.51, 4.2.1.91), encoded by peg:E5R92_00700 or vfl:AL536_08795 or pla:Plav_0286 or kma:B9H00_07035.
- Oxaloacetate + Pretyrosine ⇌ L-Aspartate + Prephenate in the cytosol. L-arogenate:2-oxoglutarate aminotransferase (EC 2.6.1.57, 2.6.1.78), encoded by vfl:AL536_12850.
- NAD + Prephenate → NADH + CO2 + p-hydroxyphenylpyruvate in the cytosol. Prephenate Dehydrogenase (EC 1.3.1.12), encoded by vcx:VAA049_2997.
- L-Glutamine + Chorismate → Pyruvate + L-Glutamate + H+ + Anthranilate in the cytosol. ANS (EC 4.1.3.27), encoded by van:VAA_02247 or vqi:CCZ37_07845.
- Anthranilate + PRPP → N-5-phosphoribosyl-anthranilate + PPi + H+ in the cytosol. ANPRT (EC 2.4.2.18), encoded by van:VAA_02249 or daa:AKL17_1428.
- N-5-phosphoribosyl-anthranilate ⇌ 1-(2-carboxyphenylamino)-1-deoxyribulose 5-phosphate in the cytosol. Pra Isomerase (EC 5.3.1.24), encoded by van:VAA_02250.
- 1-(2-carboxyphenylamino)-1-deoxyribulose 5-phosphate + H+ → H2O + CO2 + Indoleglycerol phosphate in the cytosol. 1-(2-Carboxyphenylamino)-1-deoxy-D-ribulose-5-phosphate (EC 4.1.1.48), encoded by van:VAA_02250.
- Indoleglycerol phosphate ⇌ Glyceraldehyde3-phosphate + indol in the cytosol. (1S,2R)-1-C-(Indol-3-Yl)Glycerol 3-Phosphate D-Glyceraldehyde-3-Phosphate-Lyase (EC 4.1.2.8, 4.2.1.20), encoded by van:VAA_02251 or vqi:CCZ37_07865.
- L-Serine + indol → L-Tryptophan + H2O in the cytosol. L-Serine hydro-lyase (adding indoleglycerol-phosphate) (EC 4.2.1.122, 4.2.1.20), encoded by van:VAA_02251 or vqi:CCZ37_07865.
- NH3 + Chorismate → H2O + Pyruvate + H+ + Anthranilate in the cytosol. Chorismate Pyruvate-Lyase (Amino-Accepting; Anthranilate-Forming) (EC 4.1.3.27), encoded by van:VAA_02247 or vqi:CCZ37_07845.
- Pretyrosine + H+ → H2O + CO2 + L-Phenylalanine in the cytosol. L-Arogenate hydro-lyase (decarboxylating) (EC 4.2.1.51, 4.2.1.91), encoded by peg:E5R92_00700 or vfl:AL536_08795 or pla:Plav_0286 or kma:B9H00_07035.
- NADP + Shikimate ⇌ 3-Dehydroshikimate + NADPH + H+ in the cytosol. Shikimate 5-Dehydrogenase (EC 1.1.1.25, 1.1.1.282), encoded by ptp:RCA23_c30470 or vfl:AL536_20055.
- 5-Dehydroquinate ⇌ H2O + 3-Dehydroshikimate in the cytosol. 3-DEHYDROQUINATE-DEHYDRATASE-RXN (EC 4.2.1.10), encoded by vcs:MS6_0159.
- H2O + Phosphoenolpyruvate + D-Erythrose4-phosphate → Phosphate + DAHP in the cytosol. Dahpsyn-Rxn.N (EC 2.5.1.54, 4.1.2.15), encoded by vag:N646_0823 or vfl:AL536_08750 or vfl:AL536_13745 or vfl:AL536_00595.
- DAHP → 5-Dehydroquinate + Phosphate in the cytosol. 3-Dehydroquinate-Synthase-Rxn.D (EC 4.2.3.4), encoded by vfl:AL536_21840.

Genes: vfl:AL536_21840, van:VAA_02251, vqi:CCZ37_07865, vch:VC2629, van:VAA_02249, daa:AKL17_1428, peg:E5R92_00700, vfl:AL536_08795, pla:Plav_0286, kma:B9H00_07035, ptp:RCA23_c30470, vfl:AL536_20055, vtu:IX91_04515, vcs:MS6_0159, vcx:VAA049_2997, vag:N646_0823, vfl:AL536_08750, vfl:AL536_13745, vfl:AL536_00595, van:VAA_02247, vqi:CCZ37_07845, vfl:AL536_12850, van:VAA_02250, vfl:AL536_12075

Subsystem: Phenylalanine, tyrosine and tryptophan biosynthesis